Organism: Legionella septentrionalis. Proteins placed by automatic annotation (unreviewed entries).

Sub-pathway: chorismate from D-erythrose 4-phosphate and phosphoenolpyruvate
Step 2 of 7: 3-dehydroquinate synthase (EC 4.2.3.4). Genes: aroB (EKM59_03345, A0A3S0XTW2)
  7-phospho-2-dehydro-3-deoxy-D-arabino-heptonate = 3-dehydroquinate + phosphate [RHEA:21968]
Step 3 of 7: 3-dehydroquinate dehydratase (EC 4.2.1.10). Genes: aroQ (EKM59_01620, A0A3S0V6G7)
  3-dehydroquinate = 3-dehydroshikimate + H2O [RHEA:21096]
Step 4 of 7: shikimate dehydrogenase (NADP(+)) (EC 1.1.1.25). Genes: aroE (EKM59_05110, A0A433JJW6)
  shikimate + NADP(+) = 3-dehydroshikimate + NADPH + H(+) [RHEA:17737]
Step 5 of 7: shikimate kinase (EC 2.7.1.71). Genes: aroK (EKM59_03350, A0A3S0WSD4)
  shikimate + ATP = 3-phosphoshikimate + ADP + H(+) [RHEA:13121]
Step 6 of 7: 3-phosphoshikimate 1-carboxyvinyltransferase (EC 2.5.1.19). Genes: aroA (EKM59_02815, A0A433JKT8)
  3-phosphoshikimate + phosphoenolpyruvate = 5-O-(1-carboxyvinyl)-3-phosphoshikimate + phosphate [RHEA:21256]
Step 7 of 7: chorismate synthase (EC 4.2.3.5). Genes: aroC (EKM59_09560, A0A433JHE5)
  5-O-(1-carboxyvinyl)-3-phosphoshikimate = chorismate + phosphate [RHEA:21020]

Pathway: chorismate biosynthesis (metabolic intermediate biosynthesis) in Legionella septentrionalis.
